EMBL GEMs Cryobacterium arcticum PAMC 27867: Pyruvate metabolism
Organism: Cryobacterium arcticum PAMC 27867
11 reactions and 12 genes.
The model file names no subsystems; reactions are grouped by the subsystem or pathway that their identifiers have in BiGG, VMH, KEGG or MetaCyc, so a group may be only a fragment of its pathway.

1. Acetate kinase, EC 2.7.2.15
   Acetate + ATP <=> Acetyl phosphate + ADP  (cytosol)
   Genes: WP_066592599.1

2. Phosphotransacetylase, EC 2.3.1.8
   Acetyl-CoA + Phosphate <=> Acetyl phosphate + CoA  (cytosol)
   Genes: WP_066592595.1

3. Acetyl-CoA synthetase, EC 6.2.1.1
   Acetate + ATP + CoA => Acetyl-CoA + AMP + Diphosphate  (cytosol)
   Genes: WP_066592798.1 or WP_066598724.1

4. Acetaldehyde dehydrogenase (acetylating), EC 1.2.1.10
   Acetaldehyde + CoA + NAD+ <=> Acetyl-CoA + H+ + NADH  (cytosol)
   Genes: WP_066599109.1

5. Aldose reductase (acetol)
   Acetol + H+ + NADPH => (S)-Propane-1,2-diol + NADP+  (cytosol)

6. (S)-Malate:(acceptor) oxidoreductase, EC 1.1.5.4
   FAD + L-Malate => FADH2 + Oxaloacetate  (cytosol)
   Genes: WP_084020569.1

7. Oxaloacetate decarboxylase, EC 4.1.1.3
   H+ + Oxaloacetate => CO2 + Pyruvate  (cytosol)
   Genes: WP_066598370.1

8. Pyruvate formate lyase, EC 2.3.1.54
   CoA + Pyruvate => Acetyl-CoA + Formate  (cytosol)
   Genes: WP_066594840.1 or (WP_066594840.1 and WP_066594843.1)

9. Pyruvate decarboxylase, EC 4.1.1.1
   H+ + Pyruvate => Acetaldehyde + CO2  (cytosol)
   Genes: WP_066591741.1

10. Alcohol dehydrogenase  reverse rxn  acetaldehyde   ethanol, EC 1.1.1.71
   Acetaldehyde + H+ + NADH => Ethanol + NAD+  (cytosol)
   Genes: WP_066591784.1 or WP_084021278.1

11. Alcohol dehydrogenase (ethanol), EC 1.1.1.71
   Ethanol + NAD+ <=> Acetaldehyde + H+ + NADH  (cytosol)
   Genes: WP_066591784.1 or WP_084021278.1